Gut microbiome atlas model msp_1146: Galactose metabolism
Organism: unclassified Clostridiales 1 (metagenomic species pangenome msp_1146)
18 reactions.
The model file names no subsystems; reactions are grouped by the subsystem or pathway that their identifiers have in BiGG, VMH, KEGG or MetaCyc, so a group may be only a fragment of its pathway.

1. UDPglucose 4-epimerase (rxn00214), EC 5.1.3.2
   UDP-glucose ⇌ UDP-galactose  (cytosol)

2. UDPglucose:alpha-D-galactose-1-phosphate uridylyltransferase (rxn00701), EC 2.7.7.12
   UDP-glucose + D-Galactose 1-phosphate ⇌ UDP-galactose + Glucose-1-phosphate  (cytosol)

3. Galactosylglycerol galactohydrolase (rxn00819), EC 3.2.1.22
   H2O + Galactosylglycerol → Glycerol + Galactose  (cytosol)

4. ATP:D-galactose 1-phosphotransferase (rxn00808), EC 2.7.1.6
   ATP + Galactose → ADP + D-Galactose 1-phosphate  (cytosol)

5. 1-alpha-D-Galactosyl-myo-inositol galactohydrolase (rxn00890), EC 3.2.1.22
   H2O + Galactinol → Galactose + L-Inositol  (cytosol)

6. Epimelibiose galactohydrolase (rxn00977), EC 3.2.1.22
   H2O + Epimelibiose → Galactose + D-Mannose  (cytosol)

7. Melibiitol galactohydrolase (rxn02093), EC 3.2.1.22
   H2O + Melibiitol → Galactose + Sorbitol  (cytosol)

8. ATP:D-tagatose-6-phosphate 1-phosphotransferase (rxn02314), EC 2.7.1.11, 2.7.1.144, 2.7.1.145, 2.7.1.56
   ATP + D-Tagatose 6-phosphate → ADP + D-Tagatose 1,6-biphosphate  (cytosol)

9. D-Tagatose 1,6-bisphosphate triosephosphate lyase (rxn00787), EC 4.1.2.40
   D-Tagatose 1,6-biphosphate ⇌ Glycerone-phosphate + Glyceraldehyde3-phosphate  (cytosol)

10. ITP:D-Tagatose 6-phosphate 1-phosphotransferase (rxn02317), EC 2.7.1.11
   ITP + D-Tagatose 6-phosphate ⇌ IDP + D-Tagatose 1,6-biphosphate  (cytosol)

11. CTP:D-Tagatose 6-phosphate 1-phosphotransferase (rxn02315), EC 2.7.1.11
   CTP + D-Tagatose 6-phosphate → CDP + D-Tagatose 1,6-biphosphate  (cytosol)

12. UTP:D-Tagatose 6-phosphate 1-phosphotransferase (rxn02316), EC 2.7.1.11
   UTP + D-Tagatose 6-phosphate → UDP + D-Tagatose 1,6-biphosphate  (cytosol)

13. a-galactosidase (stachyose) (rxn02596), EC 3.2.1.22
   H2O + Stachyose → Galactose + Melitose  (cytosol)

14. Raffinose galactohydrolase (rxn00818), EC 3.2.1.22
   H2O + Melitose → Sucrose + Galactose  (cytosol)

15. alpha-D-Glucoside glucohydrolase (rxn00575), EC 3.2.1.20, 3.2.1.26, 3.2.1.48
   H2O + Sucrose → D-Glucose + D-Fructose  (cytosol)

16. rxn03838, EC 3.2.1.22
   H2O + Manninotriose → Galactose + Melibiose  (cytosol)

17. alpha-D-Glucoside glucohydrolase (rxn00817), EC 3.2.1.20, 3.2.1.22
   H2O + Melibiose → D-Glucose + Galactose  (cytosol)

18. Protein-N(pai)-phosphohistidine:N-Acetyl-D-galactosamine (rxn11878), EC 2.7.1.69
   H+ + N-Acetyl-D-chondrosamine + Protein N-pros-phosphohistidine → N-Acetyl-D-galactosamine 6-phosphate + Protein histidine  (cytosol)